A KEGG organism pathway
Organism: Agrobacterium rubi (Prokaryotes > Bacteria > Alphaproteobacteria > Agrobacterium)
Projected from a reference pathway through KEGG orthologs, so not all of it need apply to this organism.

Reactions
* Succinate + Quinone => Fumarate + Hydroquinone. Quinone + Succinate <=> Hydroquinone + Fumarate (R02164, EC 1.3.5.1). Catalysed by succinate dehydrogenase flavoprotein subunit: G6M88_06665; succinate dehydrogenase iron-sulfur subunit: G6M88_06660; succinate dehydrogenase cytochrome b subunit: sdhC (G6M88_06675); succinate dehydrogenase membrane anchor subunit: sdhD (G6M88_06670).
* Ubiquinone + NADH + H+ => Ubiquinol + NAD+. Ubiquinone + NADH + H+ + 4 H+ <=> Ubiquinol + NAD+ + 4 H+ (R11945, EC 7.1.1.2). Catalysed by NADH-quinone oxidoreductase subunit A: G6M88_13820; NADH-quinone oxidoreductase subunit B: G6M88_13825; NADH-quinone oxidoreductase subunit C: G6M88_13830; NADH-quinone oxidoreductase subunit D: G6M88_13835; NADH-quinone oxidoreductase subunit E: G6M88_13845; NADH-quinone oxidoreductase subunit F: nuoF (G6M88_13850); NADH-quinone oxidoreductase subunit G: G6M88_13855; NADH-quinone oxidoreductase subunit H: nuoH (G6M88_13860); NADH-quinone oxidoreductase subunit I: nuoI (G6M88_13865); NADH-quinone oxidoreductase subunit J: G6M88_13870; NADH-quinone oxidoreductase subunit K: nuoK (G6M88_13875); NADH-quinone oxidoreductase subunit L: nuoL (G6M88_13880); NADH-quinone oxidoreductase subunit M: G6M88_13885; NADH-quinone oxidoreductase subunit N: nuoN (G6M88_13890).

Other genes on the map
* G6M88_02720: NAD(P)/FAD-dependent oxidoreductase [K03885; EC 1.6.5.9]
* petA (G6M88_03740): ubiquinol-cytochrome c reductase iron-sulfur subunit [K00411; EC 7.1.1.8]
* G6M88_03735: cytochrome b [K00412]
* G6M88_03730: cytochrome c1 [K00413]
* G6M88_10980: protoheme IX farnesyltransferase [K02257; EC 2.5.1.141]
* cyoD (G6M88_08700): cytochrome o ubiquinol oxidase subunit IV [K02300]
* G6M88_10990: cytochrome c oxidase subunit 3 [K02276; EC 7.1.1.9]
* ctaD (G6M88_10975): cytochrome c oxidase subunit I [K02274; EC 7.1.1.9]
* ctaD (G6M88_15630): cytochrome c oxidase subunit I [K15408; EC 7.1.1.9]
* coxB (G6M88_10970): cytochrome c oxidase subunit II [K02275; EC 7.1.1.9]
* G6M88_10985: cytochrome c oxidase assembly protein [K02258]
* G6M88_13695: heme A synthase [K02259; EC 1.17.99.9]
* coxB (G6M88_15625): cytochrome c oxidase subunit II [K02826; EC 7.1.1.5]
* cyoC (G6M88_08695): cytochrome o ubiquinol oxidase subunit III [K02299]
* cyoB (G6M88_08690): cytochrome o ubiquinol oxidase subunit I [K02298; EC 7.1.1.3]
* cyoA (G6M88_08685): ubiquinol oxidase subunit II [K02297; EC 7.1.1.3]
* G6M88_07870: cytochrome c family protein [K08738]
* G6M88_19950: cytochrome c family protein [K08738]
* G6M88_06575: F0F1 ATP synthase subunit alpha [K02111; EC 7.1.2.2, 7.2.2.1]
* atpD (G6M88_06565): F0F1 ATP synthase subunit beta [K02112; EC 7.1.2.2, 7.2.2.1]
* G6M88_06570: F0F1 ATP synthase subunit gamma [K02115]
* G6M88_06580: F0F1 ATP synthase subunit delta [K02113]
* G6M88_06560: F0F1 ATP synthase subunit epsilon [K02114]
* G6M88_10625: F0F1 ATP synthase subunit A [K02108]
* G6M88_10635: F0F1 ATP synthase subunit B [K02109]
* G6M88_10640: F0F1 ATP synthase subunit B [K02109]
* G6M88_10630: F0F1 ATP synthase subunit C [K02110]
* ppa (G6M88_06750): inorganic diphosphatase [K01507; EC 3.6.1.1]
* G6M88_13030: RNA degradosome polyphosphate kinase [K00937; EC 2.7.4.1]
* ppk2 (G6M88_09495): polyphosphate kinase 2 [K22468; EC 2.7.4.34]

This pathway is Oxidative phosphorylation - Agrobacterium rubi.
KEGG pathway arui00190
Class: Metabolism > Energy metabolism

Modules complete in this genome
* NADH:quinone oxidoreductase, prokaryotes (M00144)
* Succinate dehydrogenase, prokaryotes (M00149)
* Cytochrome bc1 complex respiratory unit (M00151)
* Cytochrome c oxidase, prokaryotes (M00155)
* Cytochrome o ubiquinol oxidase (M00417)
* F-type ATPase, prokaryotes and chloroplasts (M00157)
